Organism: Halorhabdus tiamatea SARL4B. Proteins placed by automatic annotation (unreviewed entries).

Sub-pathway: L-leucine from 3-methyl-2-oxobutanoate
Step 2 of 4: 3-isopropylmalate dehydratase (EC 4.2.1.33). Genes: leuC (HTIA_0388, F7PHB7), leuD (HTIA_0389, F7PHB8)
  (2R,3S)-3-isopropylmalate = (2S)-2-isopropylmalate [RHEA:32287]
Step 4 of 4: branched-chain-amino-acid transaminase (EC 2.6.1.42). Genes: ilvE (HTIA_1654, F7PNI0)
  L-isoleucine + 2-oxoglutarate = (S)-3-methyl-2-oxopentanoate + L-glutamate [RHEA:24801]
  L-valine + 2-oxoglutarate = 3-methyl-2-oxobutanoate + L-glutamate [RHEA:24813]
  L-leucine + 2-oxoglutarate = 4-methyl-2-oxopentanoate + L-glutamate [RHEA:18321]

Pathway: L-leucine biosynthesis (amino-acid biosynthesis) in Halorhabdus tiamatea SARL4B.
